Organism: Flavobacterium rivulicola. Proteins placed by automatic annotation (unreviewed entries).

Sub-pathway: L-threonine from L-aspartate
Step 1 of 5: aspartate kinase (EC 2.7.2.4). Genes: HKT18_03520 (A0A7Y3R7B8)
  L-aspartate + ATP = 4-phospho-L-aspartate + ADP [RHEA:23776]
Step 1 of 5: aspartate kinase (EC 2.7.2.4); homoserine dehydrogenase (EC 1.1.1.3). Genes: thrA (HKT18_04610, A0A7Y3VYA3)
  L-aspartate + ATP = 4-phospho-L-aspartate + ADP [RHEA:23776]
  L-homoserine + NAD(+) = L-aspartate 4-semialdehyde + NADH + H(+) [RHEA:15757]
  L-homoserine + NADP(+) = L-aspartate 4-semialdehyde + NADPH + H(+) [RHEA:15761]
Step 2 of 5: aspartate-semialdehyde dehydrogenase (EC 1.2.1.11). Genes: asd (HKT18_03410, A0A7Y3R8E3)
  L-aspartate 4-semialdehyde + phosphate + NADP(+) = 4-phospho-L-aspartate + NADPH + H(+) [RHEA:24284]
Step 3 of 5: homoserine dehydrogenase (EC 1.1.1.3). Genes: HKT18_00250 (A0A7Y3R657)
  L-homoserine + NAD(+) = L-aspartate 4-semialdehyde + NADH + H(+) [RHEA:15757]
  L-homoserine + NADP(+) = L-aspartate 4-semialdehyde + NADPH + H(+) [RHEA:15761]
Step 4 of 5: homoserine kinase (EC 2.7.1.39). Genes: thrB (HKT18_04615, A0A7Y3R7S3)
  L-homoserine + ATP = O-phospho-L-homoserine + ADP + H(+) [RHEA:13985]
Step 5 of 5: threonine synthase (EC 4.2.3.1). Genes: thrC (HKT18_04620, A0A7Y3R8I1)
  O-phospho-L-homoserine + H2O = L-threonine + phosphate [RHEA:10840]

Pathway: L-threonine biosynthesis (amino-acid biosynthesis) in Flavobacterium rivulicola.
